Organism: Callithrix jacchus

Receptors in cell-cell communication lists:
EGFR: listed by ConnectomeDB2025; inferred from the human pair; PMID 21897861, 8144591, 9528863
ERBB2: listed by ConnectomeDB2025; inferred from the human pair; PMID 21897861, 25086039
ERBB3: listed by ConnectomeDB2025; inferred from the human pair; PMID 9312020
ERBB4: listed by ConnectomeDB2025; inferred from the human pair; PMID 11254912

Ligand: BTC